RNA processing > organelle machinery > RNA modification > C-to-U RNA editing > PPR-type RNA editing factor activities > RNA editing factor (CRR28)
Oryza sativa Kitaake, MapMan bin assignment (PLAZA 5.0)

Identifier: 16.11.3.3.4.46
Parent bin: RNA processing > organelle machinery > RNA modification > C-to-U RNA editing > PPR-type RNA editing factor activities

Genes assigned to this bin (1):
- OsKitaake07g059500
